Type IV secretion system in Catalinimonas niigatensis NBRC 109829

Genome GCF_030506285.1 (Bacteroidota); 2 of 18 orthologous groups present.

- VirB4, Type IV secretion system ATPase VirB4 (COG3451): PZB72_RS05490 (WP_302254518.1, 833 aa)
- VirD4, Type IV secretion/DNA transfer system ATPase VirD4/TraG/TraD (COG3505): PZB72_RS05120 (WP_302254413.1, 621 aa)
Not found in this genome: VirB1 (COG6031), VirB2 (COG3838), VirB3 (COG3702), VirB5 (COG6032), VirB6 (COG3704), VirB7 (COG6033), VirB8 (COG3736), VirB9 (COG3504), VirB10 (COG2948), VirB11 (COG0630), VirD2 (COG3843), VirJ (COG3946), TraF (COG4959), TrbD (COG5268), TrbF (COG3701), TrbL (COG3846)
